# Phytohormone action > signalling peptides > CRP (cysteine-rich-peptide) category > EPF/EPFL-peptide activity > EPF/EPFL-precursor polypeptide

Organism: Brachypodium distachyon
Source: MapMan bin assignment (PLAZA 5.0)

Genes assigned to this bin (14):
LOC104582514, LOC100846309, LOC100822910, LOC106866622, LOC100832519, LOC106865940, LOC100826691, LOC104584236, LOC104582637, LOC100835926, LOC112271733, LOC104585349, LOC104582429, LOC104582892

Identifier: 11.10.2.3.1
Parent bin: Phytohormone action > signalling peptides > CRP (cysteine-rich-peptide) category > EPF/EPFL-peptide activity
